A KEGG organism pathway
Organism: Dokdonella koreensis (Prokaryotes > Bacteria > other Gammaproteobacteria > Dokdonella)
The steps and any description are KEGG's general ones. This genome's genes are matched to them by orthology.

Reaction sequence 1 (genes listed for only part of it)
Step 1: D-Erythrose 4-phosphate <=> 4-Phospho-D-erythronate. Reaction R01825. No gene is listed for this step.
Step 2: 4-Phospho-D-erythronate <=> 2-Oxo-3-hydroxy-4-phosphobutanoate. Reaction R04210. No gene is listed for this step.
Step 3: 2-Oxo-3-hydroxy-4-phosphobutanoate <=> O-Phospho-4-hydroxy-L-threonine. O-Phospho-4-hydroxy-L-threonine + 2-Oxoglutarate <=> 2-Oxo-3-hydroxy-4-phosphobutanoate + L-Glutamate (R05085, EC 2.6.1.52). Catalysed by phosphoserine aminotransferase: I596_1702.
Step 4: O-Phospho-4-hydroxy-L-threonine => 2-Amino-3-oxo-4-phosphonooxybutyrate. O-Phospho-4-hydroxy-L-threonine + NAD+ <=> 2-Amino-3-oxo-4-phosphonooxybutyrate + NADH + H+ (R05681, EC 1.1.1.262). Catalysed by 4-hydroxythreonine-4-phosphate dehydrogenase: I596_1599.
Step 5: 2-Amino-3-oxo-4-phosphonooxybutyrate => 3-Amino-2-oxopropyl phosphate. 2-Amino-3-oxo-4-phosphonooxybutyrate <=> 3-Amino-2-oxopropyl phosphate + CO2 (R07406, EC 1.1.1.262). Catalysed by 4-hydroxythreonine-4-phosphate dehydrogenase: I596_1599.
Step 6: 3-Amino-2-oxopropyl phosphate => Pyridoxine phosphate. 3-Amino-2-oxopropyl phosphate + 1-Deoxy-D-xylulose 5-phosphate <=> Pyridoxine phosphate + Orthophosphate + 2 H2O (R05838, EC 2.6.99.2). Catalysed by pyridoxine 5-phosphate synthase: I596_3812.
Step 7: Pyridoxine phosphate => Pyridoxal phosphate. Pyridoxine phosphate + Oxygen <=> Hydrogen peroxide + Pyridoxal phosphate (R00278, EC 1.4.3.5). Catalysed by pyridoxamine 5'-phosphate oxidase: I596_700.

Further reactions
* O-Phospho-4-hydroxy-L-threonine => 4-Hydroxy-L-threonine. O-Phospho-4-hydroxy-L-threonine + H2O <=> 4-Hydroxy-L-threonine + Orthophosphate (R05086, EC 4.2.3.1). Catalysed by threonine synthase: I596_2406.
* Pyridoxine <=> Pyridoxal. Pyridoxine + NADP+ <=> Pyridoxal + NADPH + H+ (R01708, EC 1.1.1.65). Catalysed by pyridoxine 4-dehydrogenase: I596_262.
* Pyridoxal => Pyridoxal phosphate. ATP + Pyridoxal <=> ADP + Pyridoxal phosphate (R00174, EC 2.7.1.35). Catalysed by pyridoxine kinase: I596_2873.
* Pyridoxine <=> Pyridoxal. Pyridoxine + Oxygen <=> Pyridoxal + Hydrogen peroxide (R01711, EC 1.4.3.5). Catalysed by pyridoxamine 5'-phosphate oxidase: I596_700.
* Pyridoxine => Pyridoxine phosphate. ATP + Pyridoxine <=> ADP + Pyridoxine phosphate (R01909, EC 2.7.1.35). Catalysed by pyridoxine kinase: I596_2873.
* Pyridoxamine phosphate => Pyridoxal phosphate. Pyridoxamine phosphate + H2O + Oxygen <=> Pyridoxal phosphate + Ammonia + Hydrogen peroxide (R00277, EC 1.4.3.5). Catalysed by pyridoxamine 5'-phosphate oxidase: I596_700.
* Pyridoxamine <=> Pyridoxal. Pyridoxamine + H2O + Oxygen <=> Pyridoxal + Ammonia + Hydrogen peroxide (R01710, EC 1.4.3.5). Catalysed by pyridoxamine 5'-phosphate oxidase: I596_700.
* Pyridoxamine => Pyridoxamine phosphate. ATP + Pyridoxamine <=> ADP + Pyridoxamine phosphate (R02493, EC 2.7.1.35). Catalysed by pyridoxine kinase: I596_2873.

The pathway described above: Vitamin B6 metabolism - Dokdonella koreensis
KEGG pathway dko00750
Class: Metabolism > Metabolism of cofactors and vitamins
